Organism: Thalassotalea algicola. Proteins placed by automatic annotation (unreviewed entries).

Sub-pathway: D-glyceraldehyde 3-phosphate and glycerone phosphate from D-glucose
Step 2 of 4: glucose-6-phosphate isomerase (EC 5.3.1.9). Genes: pgi (HII17_01800, A0A7Y0L9E8), pgi (HII17_04205, A0A7Y0LAH2)
  alpha-D-glucose 6-phosphate = beta-D-fructose 6-phosphate [RHEA:11816]
Step 3 of 4: 6-phosphofructokinase (EC 2.7.1.11). Genes: HII17_12095 (A0A7Y0LFN2)
  beta-D-fructose 6-phosphate + ATP = beta-D-fructose 1,6-bisphosphate + ADP + H(+) [RHEA:16109]
Step 4 of 4: fructose-bisphosphate aldolase (EC 4.1.2.13). Genes: fbaA (HII17_13570, A0A7Y0LG76), HII17_15705 (A0A7Y0Q7F3)
  beta-D-fructose 1,6-bisphosphate = D-glyceraldehyde 3-phosphate + dihydroxyacetone phosphate [RHEA:14729]

Sub-pathway: D-glyceraldehyde 3-phosphate from glycerone phosphate
Step 1 of 1: triose-phosphate isomerase (EC 5.3.1.1). Genes: tpiA (HII17_17720, A0A7Y0LF53)
  D-glyceraldehyde 3-phosphate = dihydroxyacetone phosphate [RHEA:18585]

Sub-pathway: pyruvate from D-glyceraldehyde 3-phosphate
Step 2 of 5: phosphoglycerate kinase (EC 2.7.2.3). Genes: pgk (HII17_15710, A0A7Y0Q9A4)
  (2R)-3-phosphoglycerate + ATP = (2R)-3-phospho-glyceroyl phosphate + ADP [RHEA:14801]
Step 3 of 5: phosphoglycerate mutase (2,3-diphosphoglycerate-dependent) (EC 5.4.2.11); phosphoglycerate mutase (2,3-diphosphoglycerate-independent) (EC 5.4.2.12). Genes: gpmI (HII17_03045, A0A7Y0Q703)
  (2R)-2-phosphoglycerate = (2R)-3-phosphoglycerate [RHEA:15901]
Step 4 of 5: phosphopyruvate hydratase (EC 4.2.1.11). Genes: eno (HII17_00125, A0A7Y0LBD6)
  (2R)-2-phosphoglycerate = phosphoenolpyruvate + H2O [RHEA:10164]
Step 5 of 5: pyruvate kinase (EC 2.7.1.40). Genes: pyk (HII17_12105, A0A7Y0LDT0)
  pyruvate + ATP = phosphoenolpyruvate + ADP + H(+) [RHEA:18157]

Pathway: glycolysis (carbohydrate degradation) in Thalassotalea algicola.
